Aromatic amino acid biosynthesis in Candidate division SR1 bacterium RAAC1 SR1 1

Genome GCA_000503875.1 (Other_Bacteria); 2 of 23 orthologous groups present.

- AroK, Shikimate kinase (COG0703; EC 2.7.1.71): P148_SR1C00001G0605 (AHB41396.1, 178 aa)
- PheA, Chorismate mutase (COG1605; EC 5.4.99.5): P148_SR1C00001G0134 (AHB40944.1, 87 aa)
Not found in this genome: AroGA (COG2876), AroG1 (COG0722), AroG2 (COG3200), AroB (COG0337), AroD (COG0710), AroQ (COG0757), AroE (COG0169), AroK2 (COG1685), AroA (COG0128), AroC (COG0082), AroH (COG4401), PheA2 (COG0077), TyrA (COG0287), TrpE (COG0147), PabA (COG0512), TrpD (COG0547), TrpF (COG0135), TrpC (COG0134), TrpA (COG0159), TrpB (COG0133), TrpB2 (COG1350)
